Organism: Oryza australiensis

Inferred computationally, by protein orthology, from the curated rice pathway; names of forms and residue numbers follow that pathway's proteins.

Steps in order, forming a cycle whose starting point here is arbitrary:

(1) oxaloacetate + acetyl-CoA + H2O => citrate + CoA-SH
Reaction: OA + Ac-CoA + H2O → CIT + CoA-SH
Takes place in: mitochondrial matrix
Enzyme or catalyst: AuLcomp20139_c0_seq1, obsolete citrate (Si)-synthase activity (EC 2.3.3.1)
Where:
  OA = oxaloacetate(2-)
  Ac-CoA = acetyl-CoA(4-)
  CIT = citrate(3-)
  CoA-SH = coenzyme A(4-)
Follows, from another pathway: pyruvate + CoA-SH + NAD+ => acetyl-CoA + CO2 + NADH + H+
Next: step 2

(2) citrate <=> isocitrate
Reaction: CIT → ISCIT
Takes place in: mitochondrial matrix
Enzyme or catalyst: Homologues of aconitate hydratase 1 (LOC_OS08G09200.1), aconitate hydratase activity (EC 4.2.1.3)
Where:
  ISCIT = D-threo-isocitrate(3-)
  Homologues of aconitate hydratase 1 (LOC_OS08G09200.1) = any of AuLcomp6609_c0_seq1, AuLcomp5293_c0_seq1, AuLcomp6607_c0_seq1, AuLcomp5292_c0_seq1
Next: step 3

(3) isocitrate + NAD+ => 2-oxoglutarate + CO2 + NADH + H+
Reaction: ISCIT + NAD+ → 2OG + CO2 + NADH + H+
Takes place in: mitochondrial matrix
Enzyme or catalyst: IDH (NAD) complex, isocitrate dehydrogenase (NAD+) activity (EC 1.1.1.41)
Where:
  2OG = 2-oxoglutarate(2-)
  IDH (NAD) complex = complex of AuLcomp14014_c0_seq1, Homologues of IDH (NAD) c (LOC_OS01G16900.1)
  Homologues of IDH (NAD) c (LOC_OS01G16900.1) = any of AuLcomp7260_c0_seq1, AuLcomp7262_c0_seq1
Next: step 4

(4) 2-oxoglutarate + coA-SH + NAD+ => succinyl-CoA + CO2 + NADH + H+
Reaction: 2OG + CoA-SH + NAD+ → SUCC-CoA + CO2 + NADH + H+
Takes place in: mitochondrial matrix
Enzyme or catalyst: OGDH complex, obsolete oxoglutarate dehydrogenase (NAD+) activity (EC 1.2.1.105)
Where:
  SUCC-CoA = succinyl-CoA(5-)
  OGDH complex = complex of Homologues of 2-oxoglutarate dehydrogenase E1 component putative 2, AuLcomp23019_c0_seq1, LPDE3
  Homologues of 2-oxoglutarate dehydrogenase E1 component putative 2 = any of AuLcomp6961_c0_seq1, AuLcomp6960_c0_seq1
  LPDE3 = any of Homologues of LPDE3-1 (LOC_OS01G22520.1), Homologues of LPDE3-2 (LOC_OS05G06750.1)
  Homologues of LPDE3-1 (LOC_OS01G22520.1) = any of LPDE3-1 (LOC_OS01G22520.1) (AuLcomp871_c0_seq1), LPDE3-1 (LOC_OS01G22520.1) (AuLcomp872_c0_seq1)
  Homologues of LPDE3-2 (LOC_OS05G06750.1) = any of LPDE3-2 (LOC_OS05G06750.1) (AuLcomp871_c0_seq1), LPDE3-2 (LOC_OS05G06750.1) (AuLcomp872_c0_seq1)
Next: step 5

(5) succinyl-CoA + ADP + orthophosphate => succinate + ATP + CoA-SH
Reaction: SUCC-CoA + ADP + Pi → SUCCA + ATP + CoA-SH
Takes place in: mitochondrial matrix
Enzyme or catalyst: SCS dimer, succinate-CoA ligase (ADP-forming) activity (EC 6.2.1.5)
Where:
  SUCCA = succinate(2-)
  SCS dimer = complex of Homologues of SCS alpha (LOC_OS07G38970.1), Homologues of SCS beta (LOC_OS02G40830.1)
  Homologues of SCS alpha (LOC_OS07G38970.1) = any of AuLcomp8049_c0_seq1, AuLcomp8050_c0_seq1
  Homologues of SCS beta (LOC_OS02G40830.1) = any of AuLcomp10649_c0_seq1, AuLcomp10652_c0_seq1
Next: step 6

(6) succinate + ubiquinone => fumarate + ubiquinol
Reaction: SUCCA [mitochondrial matrix] + CoQ [mitochondrial inner membrane] → FUMA [mitochondrial matrix] + QH2 [mitochondrial inner membrane]
Enzyme or catalyst: SDH complex [mitochondrial inner membrane], succinate dehydrogenase (quinone) activity (EC 1.3.5.1)
Where:
  CoQ = coenzyme Q10
  FUMA = fumarate(2-)
  QH2 = ubiquinol
  SDH complex = complex of Ghost homologue of SDH1 (LOC_OS07G04240.1), Homologues of SDH2-1 (LOC_OS08G02640.1), Homologues of SDH3-1 (LOC_OS02G02940.1), Homologues of SDH4 (LOC_Os01g70980)
  Homologues of SDH2-1 (LOC_OS08G02640.1) = any of AuLcomp12080_c0_seq1, AuLcomp12083_c0_seq1
  Homologues of SDH3-1 (LOC_OS02G02940.1) = any of AuLcomp8277_c0_seq2, AuLcomp8277_c0_seq1, AuLcomp8277_c0_seq4, AuLcomp8277_c0_seq3
  Homologues of SDH4 (LOC_Os01g70980) = any of AuLcomp27889_c0_seq1, AuLcomp27902_c0_seq1, AuLcomp5045_c0_seq1, AuLcomp5044_c0_seq1
Next: step 7

(7) fumarate + H2O <=> malate
Reaction: FUMA + H2O → MAL
Takes place in: mitochondrial matrix
Enzyme or catalyst: Homologues of FUM1 (LOC_Os03g21950.1), fumarate hydratase activity (EC 4.2.1.2)
Where:
  MAL = (S)-malate(2-)
  Homologues of FUM1 (LOC_Os03g21950.1) = any of AuLcomp37616_c0_seq4, AuLcomp37616_c0_seq2, AuLcomp37616_c0_seq5, AuLcomp37616_c0_seq3
Next: step 8, step 9

(8) malate + NAD+ <=> oxaloacetate + NADH + H+
Reaction: MAL + NAD+ → OA + NADH + H+
Takes place in: mitochondrial matrix
Enzyme or catalyst: Homologues of MDH1 (LOC_OS01G46070.1), L-malate dehydrogenase (NAD+) activity (EC 1.1.1.37)
Where:
  Homologues of MDH1 (LOC_OS01G46070.1) = any of AuLcomp728_c0_seq1, AuLcomp729_c0_seq1
Next: step 1

(9) MAL [mitochondrial matrix]->PYR [mitochondrial matrix]
Reaction: MAL + NAD+ → PYR + NADH + H+ + CO2
Takes place in: mitochondrial matrix
Enzyme or catalyst: Homologues of Malate dehydrogenase (decarboxylating) (LOC_Os10g35960), malate dehydrogenase (decarboxylating) (NAD+) activity (EC 1.1.1.39)
Where:
  PYR = pyruvate
  Homologues of Malate dehydrogenase (decarboxylating) (LOC_Os10g35960) = any of AuLcomp1750_c0_seq1, AuLcomp1751_c0_seq1, AuLcomp13938_c0_seq1, AuLcomp13941_c0_seq1

Participating genes (37): AuLcomp10649_c0_seq1, AuLcomp10652_c0_seq1, AuLcomp12080_c0_seq1, AuLcomp12083_c0_seq1, AuLcomp13938_c0_seq1, AuLcomp13941_c0_seq1, AuLcomp14014_c0_seq1, AuLcomp1750_c0_seq1, AuLcomp1751_c0_seq1, AuLcomp20139_c0_seq1, AuLcomp23019_c0_seq1, AuLcomp27889_c0_seq1, AuLcomp27902_c0_seq1, AuLcomp37616_c0_seq2, AuLcomp37616_c0_seq3, AuLcomp37616_c0_seq4, AuLcomp37616_c0_seq5, AuLcomp5044_c0_seq1, AuLcomp5045_c0_seq1, AuLcomp5292_c0_seq1, AuLcomp5293_c0_seq1, AuLcomp6607_c0_seq1, AuLcomp6609_c0_seq1, AuLcomp6960_c0_seq1, AuLcomp6961_c0_seq1, AuLcomp7260_c0_seq1, AuLcomp7262_c0_seq1, AuLcomp728_c0_seq1, AuLcomp729_c0_seq1, AuLcomp8049_c0_seq1, AuLcomp8050_c0_seq1, AuLcomp8277_c0_seq1, AuLcomp8277_c0_seq2, AuLcomp8277_c0_seq3, AuLcomp8277_c0_seq4, AuLcomp871_c0_seq1, AuLcomp872_c0_seq1

Pathway: TCA cycle (plant)
Plant Reactome R-OAU-1119533; GO: tricarboxylic acid cycle (GO:0006099)

Parent pathway: Generation of precursor metabolites and energy